L-leucine biosynthesis in Bergeyella cardium

Class: Amino-acid biosynthesis. Proteins placed by automatic annotation (unreviewed entries).

Sub-pathway: L-leucine from 3-methyl-2-oxobutanoate
Step 4 of 4: branched-chain-amino-acid transaminase (EC 2.6.1.42). Genes: DBX24_07945 (A0A6P1QXS8)
  L-isoleucine + 2-oxoglutarate = (S)-3-methyl-2-oxopentanoate + L-glutamate [RHEA:24801]
  L-valine + 2-oxoglutarate = 3-methyl-2-oxobutanoate + L-glutamate [RHEA:24813]
  L-leucine + 2-oxoglutarate = 4-methyl-2-oxopentanoate + L-glutamate [RHEA:18321]
